Translation factors in Pseudomonas putida KT2440

Genome GCF_000007565.2 (Gammaproteobacteria); 12 of 21 orthologous groups present.

- SUI1, Translation initiation factor 1 (eIF-1/SUI1) (COG0023): PP_RS02985 (WP_003255318.1, 123 aa)
- TufA, Translation elongation factor EF-Tu, a GTPase (COG0050): PP_RS02340 (WP_003255489.1, 397 aa), PP_RS02405 (WP_010951775.1, 397 aa)
- Pth, Peptidyl-tRNA hydrolase (COG0193; EC 3.1.1.29): PP_RS03845 (WP_003247413.1, 194 aa)
- PrfA, Protein chain release factor RF1 (COG0216): PP_RS03920 (WP_010951978.1, 360 aa)
- Efp, Translation elongation factor P (EF-P)/translation initiation factor 5A (eIF-5A) (COG0231): PP_RS09540 (WP_003252871.1, 189 aa)
- Tsf, Translation elongation factor EF-Ts (COG0264): PP_RS08215 (WP_010952674.1, 287 aa)
- InfC, Translation initiation factor IF-3 (COG0290): PP_RS12860 (WP_012052879.1, 183 aa)
- FusA, Translation elongation factor EF-G, a GTPase (COG0480): PP_RS02400 (WP_003255490.1, 715 aa), PP_RS21370 (WP_010954893.1, 703 aa)
- InfB, Translation initiation factor IF-2, a GTPase (COG0532): PP_RS24565 (WP_003249965.1, 846 aa)
- PrfB, Protein chain release factor PrfB (COG1186): PP_RS07705 (WP_061405587.1, 364 aa), PP_RS15280 (WP_010953846.1, 137 aa)
- SelB, Selenocysteine-specific translation elongation factor SelB (COG3276): PP_RS02615 (WP_010951786.1, 640 aa)
- PrfC, Peptide chain release factor RF-3 (COG4108): PP_RS04610 (WP_003248481.1, 527 aa)
Not found in this genome: InfA (COG0361), SUI2 (COG1093), GCD2 (COG1184), eRF1 (COG1503), GCD7 (COG1601), TIF6 (COG1976), EFB1 (COG2092), TEF1 (COG5256), GCD11 (COG5257)
